A KEGG organism pathway
Organism: Eublepharis macularius (Leopard gecko) (Eukaryotes > Animals > Reptiles > Squamata)
Genes are placed on KEGG's reference pathway by orthology. The organism may not use every step.

Interactions and regulation (reference wiring, genes placed by orthology)
  GNAS activates ADCY1 group (ADCY1, ADCY2, ADCY3, ADCY4, ADCY5, ADCY6, ADCY7, ADCY8, ADCY9).
  ADCY1 group is linked to PRKACB/129327293 [PKA] via 3',5'-Cyclic AMP.
  PRKACB/129327293 [PKA] activates ATF4 by phosphorylation.
  GNA11/129334311 [GNAQ] activates PLCB2 group (PLCB2, PLCB1, PLCB4, PLCB3).
  PLCB2 group is linked to ITPR1/ITPR2/ITPR3 via D-myo-Inositol 1,4,5-trisphosphate.
  PLCB2 group is linked to PRKCA/PRKCB/PRKCD via Diacylglycerol.
  ITPR1/ITPR2/ITPR3 is linked to CALM1 group (CALM1, CALM2, CALM3, CALML6, CALML4, 129334948 [CALM], 129335564 [CALM], 129335565 [CALM], 129338701 [CALM]) via Calcium cation.
  CALM1 group activates CAMK2A group (CAMK2A, CAMK2G, CAMK2D, CAMK2B).
  PRKCA/PRKCB/PRKCD acts indirectly on MAP3K1 group (MAP3K1, MAP3K2, MAP3K4, 129337981 [MAP3K3]), MAPK7, PLA2G4D group (PLA2G4D, PLA2G4A, 129323395 [PLA2G4], 129323398 [PLA2G4], 129323399 [PLA2G4], 129323401 [PLA2G4], 129323402 [PLA2G4], 129323403 [PLA2G4], 129323406 [PLA2G4], 129324122 [PLA2G4], 129324171 [PLA2G4], 129324358 [PLA2G4], 129324723 [PLA2G4]), PLD1/PLD2, SRC, PTK2B and MMP14.
  PRKCA/PRKCB/PRKCD activates RAF1 by phosphorylation.
  MAP3K1 group activates MAP2K3/MAP2K6 by phosphorylation.
  MAP2K3/MAP2K6 activates MAPK14 group (MAPK14, MAPK13, 129335412 [P38], 129335413 [P38]) by phosphorylation.
  MMP14 binds MMP2.
  MMP2 activates HBEGF.
  HBEGF activates EGFR.
  EGFR activates GRB2.
  GRB2 activates SOS2/SOS1.
  SOS2/SOS1 activates HRAS group (HRAS, KRAS, NRAS, 129338629 [KRAS]).
  HRAS group activates RAF1.
  RAF1 activates MAP2K1/MAP2K2 by phosphorylation.
  MAP2K1/MAP2K2 activates MAPK3/MAPK1 by phosphorylation.
  MAPK3/MAPK1 activates ELK1 and EGR1 by phosphorylation.
  SRC acts indirectly on CDC42/129336259 [CDC42].
  SRC activates EGFR by phosphorylation.
  SRC indirectly activates HRAS group.
  CDC42/129336259 [CDC42] acts indirectly on MAP3K1.
  MAP3K1 activates MAP2K4/MAP2K7 by phosphorylation.
  MAP2K4/MAP2K7 activates MAPK9/MAPK8/MAPK10 by phosphorylation.
  MAPK9/MAPK8/MAPK10 activates JUN by phosphorylation.

Genes
  PLD1 (129331897): phospholipase D1 [K01115; EC 3.1.4.4]
  PLD2 (129340357): phospholipase D2 [K01115; EC 3.1.4.4]
  MMP2 (129343948): 72 kDa type IV collagenase [K01398; EC 3.4.24.24]
  CALM1 (129324040): calmodulin-1 [K02183]
  CALM2 (129332838): calmodulin-2 [K02183]
  129334948: calmodulin-A-like [K02183]
  129335564: uncharacterized protein LOC129335564 [K02183]
  129335565: calmodulin, flagellar-like [K02183]
  129338701: calmodulin-1 [K02183]
  CALM3 (129342822): calmodulin-3 isoform X1 [K02183]
  CALML6 (129344686): calmodulin-like protein 6 [K02183]
  CALML4 (129345633): calmodulin-like protein 4 [K02183]
  PRKCA (129328100): protein kinase C alpha type [K02677; EC 2.7.11.13]
  HRAS (129324311): GTPase HRas [K02833]
  SOS2 (129324492): son of sevenless homolog 2 [K03099]
  SOS1 (129333455): son of sevenless homolog 1 [K03099]
  129327293: cAMP-dependent protein kinase catalytic subunit alpha [K04345; EC 2.7.11.11]
  PRKACB (129329909): cAMP-dependent protein kinase catalytic subunit beta isoform X1 [K04345; EC 2.7.11.11]
  EGFR (129338046): epidermal growth factor receptor isoform X1 [K04361; EC 2.7.10.1]
  GRB2 (129328224): growth factor receptor-bound protein 2 [K04364]
  RAF1 (129328096): RAF proto-oncogene serine/threonine-protein kinase isoform X1 [K04366; EC 2.7.11.1]
  MAP2K1 (129345582): dual specificity mitogen-activated protein kinase kinase 1 [K04368; EC 2.7.12.2]
  MAP2K2 (129330130): dual specificity mitogen-activated protein kinase kinase 2 [K04369; EC 2.7.12.2]
  MAPK3 (129338355): mitogen-activated protein kinase 3 [K04371; EC 2.7.11.24]
  MAPK1 (129341079): mitogen-activated protein kinase 1 [K04371; EC 2.7.11.24]
  ATF4 (129336139): cyclic AMP-dependent transcription factor ATF-4 [K04374]
  ELK1 (129346612): ETS domain-containing protein Elk-1 [K04375]
  129336259: cell division control protein 42 homolog [K04393]
  CDC42 (129344557): cell division control protein 42 homolog isoform X1 [K04393]
  MAP3K1 (129334303): mitogen-activated protein kinase kinase kinase 1 [K04416; EC 2.7.11.25]
  MAP3K2 (129323747): mitogen-activated protein kinase kinase kinase 2 [K04420; EC 2.7.11.25]
  129337981: mitogen-activated protein kinase kinase kinase 3-like isoform X1 [K04421; EC 2.7.11.25]
  MAP3K4 (129331745): mitogen-activated protein kinase kinase kinase 4 isoform X1 [K04428; EC 2.7.11.25]
  MAP2K4 (129328213): dual specificity mitogen-activated protein kinase kinase 4 isoform X1 [K04430; EC 2.7.12.2]
  MAP2K7 (129327488): dual specificity mitogen-activated protein kinase kinase 7 isoform X1 [K04431; EC 2.7.12.2]
  MAP2K3 (129338683): dual specificity mitogen-activated protein kinase kinase 3 isoform X1 [K04432; EC 2.7.12.2]
  MAP2K6 (129328147): dual specificity mitogen-activated protein kinase kinase 6 isoform X1 [K04433; EC 2.7.12.2]
  MAPK9 (129328129): mitogen-activated protein kinase 9 [K04440; EC 2.7.11.24]
  MAPK8 (129331890): mitogen-activated protein kinase 8 isoform X1 [K04440; EC 2.7.11.24]
  MAPK10 (129336678): mitogen-activated protein kinase 10 isoform X1 [K04440; EC 2.7.11.24]
  MAPK14 (129329834): mitogen-activated protein kinase 14 isoform X1 [K04441; EC 2.7.11.24]
  MAPK13 (129330113): mitogen-activated protein kinase 13 [K04441; EC 2.7.11.24]
  129335412: mitogen-activated protein kinase 11-like isoform X1 [K04441; EC 2.7.11.24]
  129335413: mitogen-activated protein kinase 12-like isoform X1 [K04441; EC 2.7.11.24]
  JUN (129329820): transcription factor Jun [K04448]
  MAPK7 (129338213): mitogen-activated protein kinase 7 [K04464; EC 2.7.11.24]
  CAMK2A (129326894): calcium/calmodulin-dependent protein kinase type II subunit alpha [K04515; EC 2.7.11.17]
  CAMK2G (129332076): calcium/calmodulin-dependent protein kinase type II subunit gamma isoform X1 [K04515; EC 2.7.11.17]
  CAMK2D (129336885): calcium/calmodulin-dependent protein kinase type II subunit delta isoform X1 [K04515; EC 2.7.11.17]
  CAMK2B (129341994): calcium/calmodulin-dependent protein kinase type II subunit beta isoform X1 [K04515; EC 2.7.11.17]
  GNAS (129329987): guanine nucleotide-binding protein G(s) subunit alpha isoform X1 [K04632]
  129334311: guanine nucleotide-binding protein G(q) subunit alpha [K04634]
  GNA11 (129330695): guanine nucleotide-binding protein subunit alpha-11 [K04635]
  CACNA1C (129335461): voltage-dependent calcium channel L type alpha-1C [K04850]
  CACNA1D (129326985): voltage-dependent L-type calcium channel subunit alpha-1D isoform X1 [K04851]
  CACNA1F (129346029): voltage-dependent calcium channel L type alpha-1F [K04853]
  CACNA1S (129329616): voltage-dependent calcium channel L type alpha-1S [K04857]
  ITPR1 (129327369): inositol 1,4,5-triphosphate receptor type 1 [K04958]
  ITPR2 (129335399): inositol 1,4,5-triphosphate receptor type 2 [K04959]
  ITPR3 (129330751): inositol 1,4,5-triphosphate receptor type 3 [K04960]
  FSHB (129324985): follitropin subunit beta [K05250]
  129337124: gonadotropin-releasing hormone [K05252]
  GNRH1 (129341970): gonadotropin-releasing hormone [K05252]
  SRC (129329995): proto-oncogene tyrosine-protein kinase Src [K05704; EC 2.7.10.2]
  PLCB2 (129324816): 1-phosphatidylinositol 4,5-bisphosphate phosphodiesterase beta-2 isoform X1 [K05858; EC 3.1.4.11]
  PLCB1 (129326725): 1-phosphatidylinositol 4,5-bisphosphate phosphodiesterase beta-1 [K05858; EC 3.1.4.11]
  PLCB4 (129327269): 1-phosphatidylinositol 4,5-bisphosphate phosphodiesterase beta-4 [K05858; EC 3.1.4.11]
  PLCB3 (129338761): 1-phosphatidylinositol 4,5-bisphosphate phosphodiesterase beta-3 [K05858; EC 3.1.4.11]
  PTK2B (129335860): protein-tyrosine kinase 2-beta isoform X1 [K05871; EC 2.7.10.2]
  PRKCD (129328205): protein kinase C delta type isoform X1 [K06068; EC 2.7.11.13]
  MMP14 (129338762): matrix metalloproteinase-14 [K07763; EC 3.4.24.80]
  KRAS (129336091): GTPase KRas isoform X1 [K07827]
  129338629: GTPase HRas-like [K07827]
  NRAS (129330049): GTPase NRas [K07828]
  ADCY1 (129337825): adenylate cyclase type 1 [K08041; EC 4.6.1.1]
  ADCY2 (129333200): adenylate cyclase type 2 [K08042; EC 4.6.1.1]
  ADCY3 (129335670): adenylate cyclase type 3 [K08043; EC 4.6.1.1]
  ADCY4 (129340558): adenylate cyclase type 4 [K08044; EC 4.6.1.1]
  ADCY5 (129325033): adenylate cyclase type 5 isoform X1 [K08045; EC 4.6.1.1]
  ADCY6 (129327435): adenylate cyclase type 6 [K08046; EC 4.6.1.1]
  ADCY7 (129344146): adenylate cyclase type 7 isoform X1 [K08047; EC 4.6.1.1]
  ADCY8 (129333839): adenylate cyclase type 8 [K08048; EC 4.6.1.1]
  ADCY9 (129338722): adenylate cyclase type 9 [K08049; EC 4.6.1.1]
  CGA (129328599): glycoprotein hormones alpha chain [K08522]
  HBEGF (129333026): heparin-binding EGF-like growth factor [K08523]
  EGR1 (129329331): early growth response protein 1 [K09203]
  129323395: cytosolic phospholipase A2 beta-like [K16342; EC 3.1.1.4]
  129323398: cytosolic phospholipase A2 epsilon-like [K16342; EC 3.1.1.4]
  129323399: cytosolic phospholipase A2 epsilon-like [K16342; EC 3.1.1.4]
  129323401: cytosolic phospholipase A2 epsilon-like [K16342; EC 3.1.1.4]
  129323402: cytosolic phospholipase A2 epsilon-like [K16342; EC 3.1.1.4]
  129323403: cytosolic phospholipase A2 epsilon-like [K16342; EC 3.1.1.4]
  PLA2G4D (129323405): cytosolic phospholipase A2 delta [K16342; EC 3.1.1.4]
  129323406: cytosolic phospholipase A2 zeta-like [K16342; EC 3.1.1.4]
  129324122: cytosolic phospholipase A2 zeta-like [K16342; EC 3.1.1.4]
  129324171: cytosolic phospholipase A2 epsilon-like [K16342; EC 3.1.1.4]
  129324358: cytosolic phospholipase A2 epsilon-like isoform X1 [K16342; EC 3.1.1.4]
  129324723: cytosolic phospholipase A2 beta-like isoform X1 [K16342; EC 3.1.1.4]
  PLA2G4A (129331437): cytosolic phospholipase A2 isoform X1 [K16342; EC 3.1.1.4]
  PRKCB (129340241): protein kinase C beta type [K19662; EC 2.7.11.13]

Name of this pathway: GnRH signaling pathway - Eublepharis macularius (Leopard gecko)
KEGG pathway emc04912
Class: Organismal Systems > Endocrine system

Gonadotropin-releasing hormone (GnRH) secretion from the hypothalamus acts upon its receptor in the anterior pituitary to regulate the production and release of the gonadotropins, LH and FSH. The GnRHR is coupled to Gq/11 proteins to activate phospholipase C which transmits its signal to diacylglycerol (DAG) and inositol 1,4,5-trisphosphate (IP3). DAG activates the intracellular protein kinase C (PKC) pathway and IP3 stimulates release of intracellular calcium. In addition to the classical Gq/11, coupling of Gs is occasionally observed in a cell-specific fashion. Signaling downstream of protein kinase C (PKC) leads to transactivation of the epidermal growth factor (EGF) receptor and activation of mitogen-activated protein kinases (MAPKs), including extracellular-signal-regulated kinase (ERK), Jun N-terminal kinase (JNK) and p38 MAPK. Active MAPKs translocate to the nucleus, resulting in activation of transcription factors and rapid induction of early genes.
